A KEGG organism pathway
Organism: Gottschalkiaceae bacterium SANA (Prokaryotes > Bacteria > other Bacillota > unclassified Gottschalkiaceae)
Genes are placed on KEGG's reference pathway by orthology. The organism may not use every step.
Only part of this genome's gene assignments is listed here.

## Reactions
* Acetyl-CoA => Acetoacetyl-CoA. 2 Acetyl-CoA <=> CoA + Acetoacetyl-CoA (R00238, EC 2.3.1.9). Catalysed by acetyl-CoA C-acetyltransferase: SANA_29710.
* (2S)-Ethylmalonyl-CoA <=> (2R)-Ethylmalonyl-CoA (R09979, EC 5.1.99.1). Catalysed by methylmalonyl-CoA/ethylmalonyl-CoA epimerase: mce (SANA_24030).
* (S)-Methylmalonyl-CoA => (R)-Methylmalonyl-CoA. (R)-Methylmalonyl-CoA <=> (S)-Methylmalonyl-CoA (R02765, EC 5.1.99.1). Catalysed by methylmalonyl-CoA/ethylmalonyl-CoA epimerase: mce.
* Glycine => L-Serine. 5,10-Methylenetetrahydrofolate + Glycine + H2O <=> Tetrahydrofolate + L-Serine (R00945, EC 2.1.2.1). Catalysed by glycine hydroxymethyltransferase: SANA_18250.
* Glycine => Ammonia. Glycine + Tetrahydrofolate + NAD+ <=> 5,10-Methylenetetrahydrofolate + Ammonia + CO2 + NADH + H+ (R01221, EC 1.4.1.27). Catalysed by glycine cleavage system P protein (glycine dehydrogenase) subunit 1: gcvPA (SANA_32160); dihydrolipoyl dehydrogenase: lpdA_1 (SANA_03240), lpdA_2 (SANA_06130), lpdA_3 (SANA_10410), lpdA_4 (SANA_32140); glycine cleavage system T protein (aminomethyltransferase): gcvT (SANA_32180); glycine cleavage system H protein: gcvH (SANA_32170).
* L-Glutamate => L-Glutamine. ATP + L-Glutamate + Ammonia <=> ADP + Orthophosphate + L-Glutamine (R00253, EC 6.3.1.2). Catalysed by glutamine synthetase: glnA (SANA_16050).
* D-Glycerate => 2-Phospho-D-glycerate. D-Glycerate + ATP <=> 2-Phospho-D-glycerate + ADP (R08572, EC 2.7.1.165). Catalysed by glycerate 2-kinase: SANA_20800.

Name of this pathway: Glyoxylate and dicarboxylate metabolism - Gottschalkiaceae bacterium SANA
KEGG pathway gbx00630
Class: Metabolism > Carbohydrate metabolism
